MapMan bin: Protein modification > tyrosine sulfation > tyrosyl protein sulfotransferase
Species: Oryza brachyantha
Database: MapMan bin assignment (PLAZA 5.0)
Identifier: 18.6.1
Parent bin: Protein modification > tyrosine sulfation

Genes assigned to this bin (1):
- OB06G13600
